Tricarboxylic acid cycle in Azospirillum oryzae

Class: Carbohydrate metabolism. Proteins placed by automatic annotation (unreviewed entries).

Sub-pathway: isocitrate from oxaloacetate
Step 1 of 2: citrate synthase (unknown stereospecificity) (EC 2.3.3.16); citrate (Si)-synthase (EC 2.3.3.1). Genes: gltA (HUE56_18175, A0A6N1AKU2), gltA (HUE56_22405, A0A6N1AN98)
  oxaloacetate + acetyl-CoA + H2O = citrate + CoA + H(+) [RHEA:16845]
Step 2 of 2: aconitate hydratase (EC 4.2.1.3); 2-methylisocitrate dehydratase (EC 4.2.1.99). Genes: acnB (HUE56_03590, A0A6N1AET8), acnA (HUE56_12445, A0A6N1AIK9)
  citrate = D-threo-isocitrate [RHEA:10336]
  (2S,3R)-3-hydroxybutane-1,2,3-tricarboxylate = 2-methyl-cis-aconitate + H2O [RHEA:17941]

Sub-pathway: succinate from succinyl-CoA (ligase route)
Step 1 of 1: succinate--CoA ligase (ADP-forming) (EC 6.2.1.5); succinate--CoA ligase (GDP-forming) (EC 6.2.1.4). Genes: sucD (HUE56_11830, A0A1X7HCP2), sucD (HUE56_27325, A0A6N1AYI0)
  succinate + ATP + CoA = succinyl-CoA + ADP + phosphate [RHEA:17661]
  GTP + succinate + CoA = succinyl-CoA + GDP + phosphate [RHEA:22120]
Step 1 of 1: succinate--CoA ligase (ADP-forming) (EC 6.2.1.5); succinate--CoA ligase (GDP-forming) (EC 6.2.1.4); malate--CoA ligase (EC 6.2.1.9). Genes: sucC (HUE56_11835, A0A6N1AHH8), sucC (HUE56_27320, A0A6N1AS79)
  succinate + ATP + CoA = succinyl-CoA + ADP + phosphate [RHEA:17661]
  GTP + succinate + CoA = succinyl-CoA + GDP + phosphate [RHEA:22120]
  (S)-malate + ATP + CoA = (S)-malyl-CoA + ADP + phosphate [RHEA:26193]

Sub-pathway: fumarate from succinate (eukaryal route)
Step 1 of 1: succinate dehydrogenase (EC 1.3.5.1). Genes: HUE56_11140 (A0A1X7HDP8), HUE56_11135 (A0A6N1AH61)
  a quinone + succinate = fumarate + a quinol [RHEA:40523]

Sub-pathway: (S)-malate from fumarate
Step 1 of 1: fumarate hydratase (EC 4.2.1.2). Genes: fumC (HUE56_15755, A0A6N1ANI2)
  (S)-malate = fumarate + H2O [RHEA:12460]

Not placed at a step:
Other members. Genes: HUE56_07745 (A0A6N1AJ83), sdhD (HUE56_11130, A0A6N1APP1)
